# Arginine and proline metabolism - Pseudoduganella armeniaca
KEGG pathway masz00330
Organism: Pseudoduganella armeniaca (Prokaryotes > Bacteria > Betaproteobacteria > Pseudoduganella)
The steps and any description are KEGG's general ones. This genome's genes are matched to them by orthology.
Class: Metabolism > Amino acid metabolism

## Arginine succinyltransferase pathway, arginine => glutamate (module M00879, complete in this genome)
1) L-Arginine => N2-Succinyl-L-arginine. Succinyl-CoA + L-Arginine <=> CoA + N2-Succinyl-L-arginine (R00832, EC 2.3.1.109). Catalysed by arginine N-succinyltransferase: C9I28_03340, astA (C9I28_03345).
2) N2-Succinyl-L-arginine => N2-Succinyl-L-ornithine. N2-Succinyl-L-arginine + 2 H2O <=> N2-Succinyl-L-ornithine + CO2 + 2 Ammonia (R04189, EC 3.5.3.23). Catalysed by succinylarginine dihydrolase: astB (C9I28_03355).
3) N2-Succinyl-L-ornithine => N-Succinyl-L-glutamate 5-semialdehyde. N2-Succinyl-L-ornithine + 2-Oxoglutarate <=> N-Succinyl-L-glutamate 5-semialdehyde + L-Glutamate (R04217, EC 2.6.1.81). Catalysed by succinylornithine aminotransferase: C9I28_03335.
4) N-Succinyl-L-glutamate 5-semialdehyde => N-Succinyl-L-glutamate. N-Succinyl-L-glutamate 5-semialdehyde + NAD+ + H2O <=> N-Succinyl-L-glutamate + NADH + H+ (R05049, EC 1.2.1.71). Catalysed by succinylglutamic semialdehyde dehydrogenase: astD (C9I28_03350).
5) N-Succinyl-L-glutamate => L-Glutamate. N-Succinyl-L-glutamate + H2O <=> L-Glutamate + Succinate (R00411, EC 3.5.1.96). Catalysed by succinylglutamate desuccinylase: C9I28_03365.

## Proline biosynthesis, glutamate => proline (module M00015, complete in this genome)
1) L-Glutamate => L-Glutamyl 5-phosphate. ATP + L-Glutamate <=> ADP + L-Glutamyl 5-phosphate (R00239, EC 2.7.2.11). Catalysed by glutamate 5-kinase: C9I28_07970.
2) L-Glutamyl 5-phosphate => L-Glutamate 5-semialdehyde. L-Glutamate 5-semialdehyde + Orthophosphate + NADP+ <=> L-Glutamyl 5-phosphate + NADPH + H+ (R03313, EC 1.2.1.41). Catalysed by glutamate-5-semialdehyde dehydrogenase: C9I28_03805.
3) L-Glutamate 5-semialdehyde <=> (S)-1-Pyrroline-5-carboxylate. L-Glutamate 5-semialdehyde <=> (S)-1-Pyrroline-5-carboxylate + H2O (R03314). Non-enzymatic.
4) (S)-1-Pyrroline-5-carboxylate <=> L-Proline. L-Proline + NADP+ <=> (S)-1-Pyrroline-5-carboxylate + NADPH + H+ (R01251, EC 1.5.1.2). Catalysed by pyrroline-5-carboxylate reductase: C9I28_06860.

## GABA biosynthesis, eukaryotes, putrescine => GABA (module M00135, complete in this genome)
1) Putrescine => N-Acetylputrescine. Reaction R01156. No gene is listed for this step.
2) N-Acetylputrescine => N4-Acetylaminobutanal. N-Acetylputrescine + H2O + Oxygen <=> N4-Acetylaminobutanal + Ammonia + Hydrogen peroxide (R04025, EC 1.4.3.4). Catalysed by monoamine oxidase: C9I28_25325.
3) N4-Acetylaminobutanal => 4-Acetamidobutanoate. N4-Acetylaminobutanal + NAD+ + H2O <=> 4-Acetamidobutanoate + NADH + H+ (R05050, EC 1.2.1.3). Catalysed by aldehyde dehydrogenase (NAD+): C9I28_07570, C9I28_24425.
4) 4-Acetamidobutanoate => 4-Aminobutanoate. Reaction R01987. No gene is listed for this step.

## Proline degradation, proline => glutamate (module M00970, complete in this genome)
1) L-Proline => (S)-1-Pyrroline-5-carboxylate. L-Proline + Quinone <=> (S)-1-Pyrroline-5-carboxylate + Hydroquinone (R01253, EC 1.5.5.2). Catalysed by RHH-type transcriptional regulator, proline utilization regulon repressor / proline dehydrogenase / delta 1-pyrroline-5-carboxylate dehydrogenase: putA (C9I28_01885).
2) (S)-1-Pyrroline-5-carboxylate <=> L-Glutamate 5-semialdehyde. L-Glutamate 5-semialdehyde <=> (S)-1-Pyrroline-5-carboxylate + H2O (R03314). Non-enzymatic.
3) L-Glutamate 5-semialdehyde => L-Glutamate. L-Glutamate 5-semialdehyde + NADP+ + H2O <=> L-Glutamate + NADPH + H+ (R13148, EC 1.2.1.88). Catalysed by RHH-type transcriptional regulator, proline utilization regulon repressor / proline dehydrogenase / delta 1-pyrroline-5-carboxylate dehydrogenase: putA.

## Polyamine biosynthesis, arginine => agmatine => putrescine => spermidine (module M00133, partly present)
1) L-Arginine => Agmatine. L-Arginine <=> Agmatine + CO2 (R00566, EC 4.1.1.19). Catalysed by arginine decarboxylase: C9I28_14500.
2) Agmatine => Putrescine. Reaction R01157. No gene is listed for this step.
3) New starting compound: S-Adenosyl-L-methionine => S-Adenosylmethioninamine. S-Adenosyl-L-methionine + H+ <=> S-Adenosylmethioninamine + CO2 (R00178, EC 4.1.1.50). Catalysed by S-adenosylmethionine decarboxylase: speD (C9I28_02040).
4) S-Adenosylmethioninamine + Putrescine => Spermidine. S-Adenosylmethioninamine + Putrescine <=> 5'-Methylthioadenosine + Spermidine (R01920, EC 2.5.1.16). Catalysed by spermidine synthase: C9I28_11630, C9I28_02060.

## Further reactions
* (S)-1-Pyrroline-5-carboxylate <=> L-Proline. L-Proline + NAD+ <=> (S)-1-Pyrroline-5-carboxylate + NADH + H+ (R01248, EC 1.5.1.2). Catalysed by pyrroline-5-carboxylate reductase: C9I28_06860.
* 4-Guanidinobutanamide => 4-Guanidinobutanoate. 4-Guanidinobutanamide + H2O <=> 4-Guanidinobutanoate + Ammonia (R03180, EC 3.5.1.4). Catalysed by amidase: C9I28_11145, C9I28_19605.
* 4-Guanidinobutanal => 4-Guanidinobutanoate. 4-Guanidinobutanal + NAD+ + H2O <=> 4-Guanidinobutanoate + NADH + H+ (R03177, EC 1.2.1.54). Catalysed by 4-guanidinobutyraldehyde dehydrogenase / NAD-dependent aldehyde dehydrogenase: C9I28_04250.
* 4-Aminobutyraldehyde => 4-Aminobutanoate. 4-Aminobutyraldehyde + NADP+ + H2O <=> 4-Aminobutanoate + NADPH + H+ (R01986, EC 1.2.1.3). Catalysed by aldehyde dehydrogenase (NAD+): C9I28_07570, C9I28_24425.
* 4-Aminobutyraldehyde => 4-Aminobutanoate. 4-Aminobutyraldehyde + NAD+ + H2O <=> 4-Aminobutanoate + NADH + H+ (R02549, EC 1.2.1.3, 1.2.1.-). Catalysed by aldehyde dehydrogenase (NAD+): C9I28_07570, C9I28_24425; 4-guanidinobutyraldehyde dehydrogenase / NAD-dependent aldehyde dehydrogenase: C9I28_04250.
* Putrescine => N-Acetylputrescine. Acetyl-CoA + Putrescine <=> CoA + N-Acetylputrescine (R01154, EC 2.3.1.57). Catalysed by diamine N-acetyltransferase: C9I28_12780.
* Putrescine => 4-Aminobutyraldehyde. Putrescine + Pyruvate <=> 4-Aminobutyraldehyde + L-Alanine (R08714, EC 2.6.1.113). Catalysed by putrescine---pyruvate transaminase: C9I28_04230.
* Creatinine => N-Methylhydantoin. Creatinine + H2O <=> N-Methylhydantoin + Ammonia (R02922, EC 3.5.4.21). Catalysed by cytosine/creatinine deaminase: C9I28_23750.
* L-Glutamate 5-semialdehyde => L-Glutamate. L-Glutamate 5-semialdehyde + NAD+ + H2O <=> L-Glutamate + NADH + H+ (R00245, EC 1.2.1.88). Catalysed by RHH-type transcriptional regulator, proline utilization regulon repressor / proline dehydrogenase / delta 1-pyrroline-5-carboxylate dehydrogenase: putA.
* (S)-1-Pyrroline-5-carboxylate => L-Glutamate. (S)-1-Pyrroline-5-carboxylate + NAD+ + 2 H2O <=> L-Glutamate + NADH + H+ (R00707, EC 1.2.1.88). Catalysed by RHH-type transcriptional regulator, proline utilization regulon repressor / proline dehydrogenase / delta 1-pyrroline-5-carboxylate dehydrogenase: putA.
* L-1-Pyrroline-3-hydroxy-5-carboxylate => Hydroxyproline. Hydroxyproline + NAD+ <=> L-1-Pyrroline-3-hydroxy-5-carboxylate + NADH + H+ (R03291, EC 1.5.1.2). Catalysed by pyrroline-5-carboxylate reductase: C9I28_06860.
* L-1-Pyrroline-3-hydroxy-5-carboxylate => Hydroxyproline. Hydroxyproline + NADP+ <=> L-1-Pyrroline-3-hydroxy-5-carboxylate + NADPH + H+ (R03293, EC 1.5.1.2). Catalysed by pyrroline-5-carboxylate reductase: C9I28_06860.
* L-4-Hydroxyglutamate semialdehyde => L-erythro-4-Hydroxyglutamate. L-erythro-4-Hydroxyglutamate + NADH + H+ <=> L-4-Hydroxyglutamate semialdehyde + NAD+ + H2O (R05051, EC 1.2.1.88). Catalysed by RHH-type transcriptional regulator, proline utilization regulon repressor / proline dehydrogenase / delta 1-pyrroline-5-carboxylate dehydrogenase: putA.
* L-1-Pyrroline-3-hydroxy-5-carboxylate => L-erythro-4-Hydroxyglutamate. L-1-Pyrroline-3-hydroxy-5-carboxylate + NAD+ + 2 H2O <=> L-erythro-4-Hydroxyglutamate + NADH + H+ (R04444, EC 1.2.1.88). Catalysed by RHH-type transcriptional regulator, proline utilization regulon repressor / proline dehydrogenase / delta 1-pyrroline-5-carboxylate dehydrogenase: putA.
* L-1-Pyrroline-3-hydroxy-5-carboxylate => L-erythro-4-Hydroxyglutamate. L-1-Pyrroline-3-hydroxy-5-carboxylate + NADP+ + 2 H2O <=> L-erythro-4-Hydroxyglutamate + NADPH + H+ (R04445, EC 1.2.1.88). Catalysed by RHH-type transcriptional regulator, proline utilization regulon repressor / proline dehydrogenase / delta 1-pyrroline-5-carboxylate dehydrogenase: putA.
* Peptide => L-Proline. Peptide + H2O <=> L-Proline + Peptide (R00135, EC 3.4.11.5). Catalysed by proline iminopeptidase: pip (C9I28_02560).

## Modules complete in this genome
* GABA biosynthesis, eukaryotes, putrescine => GABA (M00135)
* Proline biosynthesis, glutamate => proline (M00015)
* Arginine succinyltransferase pathway, arginine => glutamate (M00879)
* Proline degradation, proline => glutamate (M00970)
